Protoporphyrin-IX biosynthesis in Berryella wangjianweii

Class: Porphyrin-containing compound metabolism. Proteins placed by automatic annotation (unreviewed entries).

Sub-pathway: 5-aminolevulinate from L-glutamyl-tRNA(Glu)
Step 1 of 2: glutamyl-tRNA reductase (EC 1.2.1.70). Genes: hemA (HLV38_04795, A0A6M8J307)
  (S)-4-amino-5-oxopentanoate + tRNA(Glu) + NADP(+) = L-glutamyl-tRNA(Glu) + NADPH + H(+) [RHEA:12344]
Step 2 of 2: glutamate-1-semialdehyde 2,1-aminomutase (EC 5.4.3.8). Genes: hemL (HLV38_04760, A0A6M8J6E1)
  (S)-4-amino-5-oxopentanoate = 5-aminolevulinate [RHEA:14265]

Sub-pathway: coproporphyrinogen-III from 5-aminolevulinate
Step 1 of 4: porphobilinogen synthase (EC 4.2.1.24). Genes: hemB (HLV38_04775, A0A6M8J1M4)
  2 5-aminolevulinate = porphobilinogen + 2 H2O + H(+) [RHEA:24064]
